Organism: Flammeovirga pectinis. Proteins placed by automatic annotation (unreviewed entries).

Member: glycine hydroxymethyltransferase (EC 2.1.2.1). Genes: glyA (EI427_19270, A0A3S9P800)
  (6R)-5,10-methylene-5,6,7,8-tetrahydrofolate + glycine + H2O = (6S)-5,6,7,8-tetrahydrofolate + L-serine [RHEA:15481]
Member: methylenetetrahydrofolate reductase (NADH) (EC 1.5.1.54); methylenetetrahydrofolate reductase [NAD(P)H] (EC 1.5.1.20). Genes: metF (EI427_01885, A0A3Q9FNF0)
  (6S)-5-methyl-5,6,7,8-tetrahydrofolate + NAD(+) = (6R)-5,10-methylene-5,6,7,8-tetrahydrofolate + NADH + H(+) [RHEA:19821]
Member: formate--tetrahydrofolate ligase (EC 6.3.4.3). Genes: fhs (EI427_01730, A0A3Q9FN70)
  (6S)-5,6,7,8-tetrahydrofolate + formate + ATP = (6R)-10-formyltetrahydrofolate + ADP + phosphate [RHEA:20221]
Member: methylenetetrahydrofolate dehydrogenase (NADP(+)) (EC 1.5.1.5); methenyltetrahydrofolate cyclohydrolase (EC 3.5.4.9). Genes: folD (EI427_06900, A0A3Q9FP04)
  (6R)-5,10-methylene-5,6,7,8-tetrahydrofolate + NADP(+) = (6R)-5,10-methenyltetrahydrofolate + NADPH [RHEA:22812]
  (6R)-5,10-methenyltetrahydrofolate + H2O = (6R)-10-formyltetrahydrofolate + H(+) [RHEA:23700]

Pathway: tetrahydrofolate interconversion (one-carbon metabolism) in Flammeovirga pectinis.
